Detoxification

Organism: Ostreococcus lucimarinus
Source: Plant Reactome R-OLU-9613003

Inferred computationally, by protein orthology, from the curated rice pathway; names of forms and residue numbers follow that pathway's proteins.

Part of: Metabolism and regulation
Contains the pathways:
- Reactive oxygen species (ROS) homeostasis

Members (sub-pathways included) (2): CSD1, sodA
Oryza sativa Japonica Group genes: RBOHE, RBOHF